EMBL GEMs Methylophaga muralis Bur 1, a genome-scale metabolic model of Methylophaga muralis Bur 1: subsystems with one or two reactions
The model file names no subsystems; reactions are grouped by the subsystem or pathway that their identifiers have in BiGG, VMH, KEGG or MetaCyc, so a group may be only a fragment of its pathway.

Tyrosine metabolism
- H2O + NAD+ + 2-Hydroxy-5-carboxymethylmuconate-Semialdehyde → 2 H+ + NADH + 5-Carboxymethyl-2-hydroxymuconate in the cytosol. 4 carboxy 2 hydroxymuconate 6 semialdehyde dehydrogenase (EC 1.2.1.60), no gene assigned.
- H+ + 5-Carboxy-2-oxohept-3-enedioate → CO2 + 2-Hydroxyhepta-2-4-dienedioate in the cytosol. 5 carboxy 2 oxohept 3 enedioate decarboxylation, no gene assigned.

Aminosugars metabolism
- N-Acetyl-D-glucosamine 6-phosphate ⇌ N-Acetyl-D-glucosamine 1-phosphate in the cytosol. Phosphoacetylglucosamine mutase (EC 5.4.2.3), no gene assigned.

Nucleotides and nucleic acids
- ATP + Deoxycytidine → ADP + DCMP + H+ in the cytosol. Deoxycytidine kinase (EC 2.7.1.145, 2.7.1.213, 2.7.1.74), no gene assigned.
- ATP + Deoxyinosine → ADP + DIMP in the cytosol. Deoxyinosine kinase, encoded by WP_069296017.1.

Nucleotide Metabolism
- AMP + Inorganic triphosphate ⇌ ADP + Diphosphate in the cytosol. Adenylate kinase (Inorganic triphosphate) (EC 2.7.4.3), encoded by WP_069295013.1.
- H+ + H2O + 5-Methylcytosine ⇌ Ammonium + Thymine in the cytosol. 5-Methylcytosine aminohydrolase (EC 3.5.4.1), encoded by WP_069296069.1.

Purine synthesis
- Adenosine + GTP → AMP + GDP + H+ in the cytosol. Adenosine kinase, encoded by WP_069296727.1.
- Adenosine + DGTP → AMP + DGDP + H+ in the cytosol. Adenosine kinase, encoded by WP_069296727.1.

Coenzymes and prosthetic groups
- 5-amino-1-(5-phospho-D-ribosyl)imidazole + H2O → 4-Amino-5-hydroxymethyl-2-methylpyrimidine + Glycolaldehyde + 0.5 O2 + Phosphate in the cytosol. 4 amino 5 hydroxymethyl 2 methylpyrimidine synthetase, encoded by WP_069296766.1.

Stickland Reaction
- 2-Oxoglutarate + D-Alanine ⇌ D-Glutamate + Pyruvate in the cytosol. D-alanine transaminase (EC 2.6.1.21), encoded by WP_069295559.1.

Glycerolipid metabolism
- D-Glyceraldehyde + H+ + NADPH → Glycerol + NADP+ in the cytosol. Alcohol dehydrogenase  glycerol  NADP (EC 1.1.1.72), encoded by WP_069296585.1.

Redox Metabolism
- Formaldehyde + H2O + NAD+ → Formate + 2 H+ + NADH in the cytosol. Aldehyde dehydrogenase  formaldehyde  NAD (EC 1.2.1.46), encoded by WP_069295331.1.

ARG transport
- Ornithine [cytosol] + L-Arginine [extracellular space] ⇌ L-Arginine [cytosol] + Ornithine [extracellular space]. Arginine/ornithine antiporter, no gene assigned.

Starch and sucrose metabolism
- ATP + H2O + Cellobiose → ADP + D-Glucose 6-phosphate + D-Glucose + H+ in the cytosol. Beta-glucoside kinase, no gene assigned.
- H2O + Maltose → 2 D-Glucose in the cytosol. Alpha glucosidase (EC 3.2.1.20), encoded by WP_069295596.1.

Cellulose Metabolism
- Phosphate + Cellobiose ⇌ D-Glucose 1-phosphate + D-Glucose in the cytosol. Cellobiose phosphorylase (EC 2.4.1.20), encoded by WP_069296693.1.

Vitamins and Cofactor Biosynthesis
- 2 S-Adenosyl-L-methionine + Coproporphyrinogen III + 2 NADPH + 2 Ferredoxin (oxidized form 4:2) → 2 CO2 + 2 5'-Deoxyadenosine + 2 H+ + 2 L-Methionine + 2 NADP+ + Protoporphyrinogen IX + 2 Ferredoxin (reduced form 4:2) in the cytosol. Oxygen Independent coproporphyrinogen-III oxidase, encoded by WP_069296149.1.
- D-4'-Phosphopantothenate + CTP + L-Cysteine → N-((R)-4-Phosphopantothenoyl)-L-cysteine + CDP + H+ + Phosphate in the cytosol. Phosphopantothenate-cysteine ligase (EC 6.3.2.5), encoded by WP_069296448.1.

Putative Transporters
- Cyanate [extracellular space] + H+ [extracellular space] → Cyanate [cytosol] + H+ [cytosol]. Cyanate transport via proton symport, encoded by WP_069295184.1.
- 4-Aminobutanoate [cytosol] + L-Glutamate [extracellular space] ⇌ L-Glutamate [cytosol] + 4-Aminobutanoate [extracellular space]. 4-aminobutyrate/glutamate antiport, no gene assigned.

Purine metabolism
- ATP + Deoxyadenosine → ADP + DAMP + H+ in the cytosol. Deoxyadenosine kinase (EC 2.7.1.76), no gene assigned.
- ATP + Deoxyguanosine → ADP + DGMP + H+ in the cytosol. Deoxyguanosine kinase (EC 2.7.1.113, 2.7.1.145, 2.7.1.74), encoded by WP_069296017.1.

Pyrimidine metabolism
- CTP + H+ + H2O → Ammonium + UTP in the cytosol. DCTP deaminase (EC 3.5.4.13), encoded by WP_069295167.1.
- ITP + Uridine → H+ + IDP + UMP in the cytosol. Uridine kinase (ITP:Uridine) (EC 2.7.1.48), no gene assigned.

UTP/CTP de novo Synthesis
- (S)-Dihydroorotate + Menaquinone 6 ⇌ Orotate + Menaquinol 6 in the cytosol. DHORD3 (EC 1.3.3.1), no gene assigned.

Riboflavin metabolism
- GTP + 3 H2O → Formate + 2 H+ + Diphosphate + 2 5 Diamino 6 hydroxy 4 5 phosphoribosylamino pyrimidine in the cytosol. GTP cyclohydrolase II, encoded by WP_069296012.1.
- H+ + H2O + 2 5 Diamino 6 hydroxy 4 5 phosphoribosylamino pyrimidine → 5-Amino-6-(5'-phosphoribosylamino)uracil + Ammonium in the cytosol. Diaminohydroxyphosphoribosylaminopyrimidine deaminase, encoded by WP_069296010.1.

Fatty acid activation
- ATP + CoA + Hexadecanoate (n-C16:0) → AMP + Palmitoyl-CoA (n-C16:0CoA) + Diphosphate in the cytosol. Fatty acid  CoA ligase  hexadecanoate (EC 6.2.1.3), encoded by WP_084002863.1.
- ATP + CoA + Octadecanoate (n-C18:0) → AMP + Diphosphate + Stearoyl-CoA (n-C18:0CoA) in the cytosol. Fatty acid  CoA ligase  octadecanoate (EC 6.2.1.3), no gene assigned.

Methane metabolism
- Formate + NAD+ → CO2 + NADH in the cytosol. Formate dehydrogenase (EC 1.2.1.2), encoded by (WP_069296139.1 and WP_084002988.1) or (WP_069296975.1 and WP_084002988.1).

Wood Ljungadhl Pathway
- CO2 + H+ + Ferredoxin (reduced form 4:2) → Formate + Ferredoxin (oxidized form 4:2) in the cytosol. Formate Dehydrogenase(Ferredoxin dependent), encoded by WP_069296139.1.

Membrane Metabolism
- 5 L Glutamyl L alanine → L-Alanine + 5-Oxoproline in the cytosol. GGLUCT2, no gene assigned.

Glyoxylate and dicarboxylate metabolism
- Glycolate + O2 → Glyoxylate + Hydrogen peroxide in the cytosol. Glycolate oxidase (EC 1.1.3.15), encoded by WP_069296074.1.
- Glyoxylate + L-Serine ⇌ Glycine + Hydroxypyruvate in the cytosol. Serine-glyoxilate aminotransferase (EC 2.6.1.45), no gene assigned.

Glutathione metabolism
- 2 Reduced glutathione + Hydrogen peroxide → Oxidized glutathione + 2 H2O in the cytosol. Glutathione peridoxase (EC 1.11.1.9), encoded by WP_069295270.1.
- ATP + 2 H2O + 5-Oxoproline → ADP + L-Glutamate + H+ + Phosphate in the cytosol. 5-Oxoproline amidohydrolase (ATP-hydrolysing) (ir) (EC 3.5.2.9), no gene assigned.

Other Amino Acid Metabolism
- L-Alanine + Reduced glutathione → Cys-Gly + 5 L Glutamyl L alanine in the cytosol. G glutamyltransferase (EC 2.3.2.2), encoded by WP_069295698.1.

Butanoate metabolism
- CO2 + H2O ⇌ H+ + Bicarbonate in the cytosol. HCO3 equilibration reaction (EC 4.2.1.1), encoded by WP_069295608.1 or WP_069296523.1 (can also be spontaneous).

Central Metabolism
- Myo-Inositol + NAD+ → H+ + NADH + 2-Inosose in the cytosol. Inositol 2-dehydrogenase (EC 1.1.1.18), encoded by WP_069295910.1.

Carbohydrates and related molecules
- ATP + 2-Inosose → ADP + Dihydroxyacetone phosphate + 2 H+ + Malonate semialdehyde in the cytosol. Inositol catabolic reactions  lumped, no gene assigned.
- 2-Methylcitrate ⇌ Methylisocitrate in the cytosol. Methyl cis aconitase, no gene assigned.

Channel-type facilitator
- Potassium [cytosol] + H+ [extracellular space] → H+ [cytosol] + Potassium [extracellular space]. Potassium transport out via proton antiport, encoded by WP_069295530.1 or WP_069295531.1 or WP_069295534.1 or WP_069295585.1 or WP_069295891.1 or WP_069295894.1.

Fructose and mannose metabolism
- GTP + H+ + D-Mannose 1-phosphate → GDP-D-mannose + Diphosphate in the cytosol. Mannose 1 phosphate guanylyltransferase (EC 2.7.7.13), encoded by WP_069295369.1.

Polyprenyl Metabolism
- 2-C-methyl-D-erythritol 2,4-cyclodiphosphate + H+ → 1-hydroxy-2-methyl-2-(E)-butenyl 4-diphosphate + H2O in the cytosol. 2C-methyl-D-erythritol 2,4 cyclodiphosphate dehydratase, encoded by WP_069295601.1.

Inositol phosphate metabolism
- D-Glucose 6-phosphate → 1D-myo-Inositol 1-phosphate in the cytosol. Myo Inositol 1 phosphate synthase (EC 5.5.1.4), encoded by WP_069295568.1.

1 2 Propanediol Catabolism
- CoA + NAD+ + Propanal ⇌ H+ + NADH + Propanoyl-CoA in the cytosol. Methylmalonate-semialdehyde dehydrogenase (propanol) (EC 1.2.1.87), no gene assigned.

Mannitol Metabolism
- NAD+ + D-Mannitol → D-Fructose + H+ + NADH in the cytosol. Mannitol dehydrogenase (fructose) (EC 1.1.1.67), no gene assigned.
- NAD+ + D-Mannitol ⇌ H+ + D-Mannose + NADH in the cytosol. Mannitol dehydrogenase (EC 1.1.1.255), no gene assigned.

Other
- H+ + Ammonia ⇌ Ammonium in the cytosol. Ammomnium proton dissociation, spontaneous (no gene).

Biomass and maintenance functions
- ATP + H2O → ADP + H+ + Phosphate in the cytosol. Nucleoside-triphosphatase (ATP) (EC 3.6.4.9), encoded by WP_069294944.1 or WP_069295430.1.
- ATP + H2O → ADP + H+ + Phosphate in the cytosol. ATP maintenance requirement (EC 3.6.1.15, 3.6.1.3, 3.6.1.5), spontaneous (no gene).

Gluconeogenesis
- H+ + Pyruvate + Lipoamide → CO2 + S-Acetyldihydrolipoamide in the cytosol. Pyruvate dehydrogenase (lipoamide) (EC 1.2.4.1), encoded by WP_069295408.1.
- CoA + S-Acetyldihydrolipoamide ⇌ Acetyl-CoA + Dihydrolipoamide in the cytosol. Pyruvate dehydrogenase (dihydrolipoamide) reversible (EC 2.3.1.12), encoded by WP_069295407.1.

Respiration
- ATP + Diphosphate → ADP + Inorganic triphosphate in the cytosol. Polyphosphate kinase, encoded by WP_069295025.1.
- ATP + Phosphate → ADP + Diphosphate in the cytosol. Polyphosphate kinase, encoded by WP_069295025.1.

Vitamin B6 metabolism
- O2 + Pyridoxine → Hydrogen peroxide + Pyridoxal in the cytosol. Pyridoxine oxidase (EC 1.4.3.5), encoded by WP_069296277.1.

Pyridoxine Metabolism
- 2 Hydrogen peroxide + Pyridoxamine → 2 H2O + Ammonium + 0.5 O2 + Pyridoxal in the cytosol. Pyridoxal oxidase (EC 1.4.3.5), no gene assigned.

Pentose and glucuronate interconversions
- H+ [extracellular space] + Ribitol [extracellular space] → H+ [cytosol] + Ribitol [cytosol]. Ribitol transport in via proton symporter, no gene assigned.
- NAD+ + Ribitol ⇌ H+ + NADH + D-Ribulose in the cytosol. Ribitol dehydrogenase (EC 1.1.1.56), no gene assigned.

Glycine, serine and threonine metabolism
- L-Serine → H+ + Pyruvate + Ammonia in the cytosol. SER AL (EC 4.3.1.19), encoded by WP_069294997.1.

Phosphate and sulfur
- 4 H+ + 3 NADPH + Sulfite → 3 H2O + Hydrogen sulfide + 3 NADP+ in the cytosol. Sulfite reductase  NADPH2 (EC 1.8.1.2), encoded by WP_069295342.1.

Cofactor and Prosthetic Group Metabolism
- Hydrogen peroxide + Reduced thioredoxin → 2 H2O + Oxidized thioredoxin in the cytosol. Hydrogen peroxide reductase (thioredoxin) (EC 1.11.1.16), encoded by (WP_014708059.1 and WP_069295151.1) or (WP_069295151.1 and WP_084002842.1) or (WP_069296347.1 and WP_084002842.1).

Tryptophan metabolism
- 2-Oxoglutarate + L-Tryptophan ⇌ L-Glutamate + Indolepyruvate in the cytosol. Tryptophan transaminase (EC 2.6.1.27), encoded by WP_069295121.1 or WP_069295543.1.

UREA CYCLE
- 2 H+ + H2O + Urea → CO2 + 2 Ammonium in the cytosol. Urease (EC 3.5.1.5), encoded by WP_069295847.1 and WP_069295848.1 and WP_069295849.1.